One subsystem of EMBL GEMs Arcanobacterium phocae DSM 10002, a genome-scale metabolic model of Arcanobacterium phocae DSM 10002: 62 reactions and 7 genes.
The model file names no subsystems; reactions are grouped by the subsystem or pathway that their identifiers have in BiGG, VMH, KEGG or MetaCyc, so a group may be only a fragment of its pathway.

- 2-Acyl-sn-glycero-3-phosphoethanolamine (n-C12:0) + ATP + Dodecanoate (n-C12:0) → AMP + Phosphatidylethanolamine (didodecanoyl, n-C12:0) + Diphosphate in the cytosol. 2-acyl-glycerophospho-ethanolamine acyltransferase (n-C12:0), encoded by BLT51_RS03295 or WP_091280905.1.
- 2-Acyl-sn-glycero-3-phosphoethanolamine (n-C14:1) + ATP + Tetradecenoate (n-C14:1) → AMP + Phosphatidylethanolamine (ditetradec-7-enoyl, n-C14:1) + Diphosphate in the cytosol. 2-acyl-glycerophospho-ethanolamine acyltransferase (n-C14:1), encoded by BLT51_RS03295 or WP_091280905.1.
- 2-Acyl-sn-glycero-3-phosphoethanolamine (n-C16:1) + ATP + Hexadecenoate (n-C16:1) → AMP + Phosphatidylethanolamine (dihexadec-9enoyl, n-C16:1) + Diphosphate in the cytosol. 2-acyl-glycerophospho-ethanolamine acyltransferase (n-C16:1), encoded by BLT51_RS03295 or WP_091280905.1.
- 2-Acyl-sn-glycero-3-phosphoethanolamine (n-C18:0) + ATP + Octadecanoate (n-C18:0) → AMP + Phosphatidylethanolamine (dioctadecanoyl, n-C18:0) + Diphosphate in the cytosol. 2-acyl-glycerophospho-ethanolamine acyltransferase (n-C18:0) (EC 2.3.1.40), encoded by BLT51_RS03295 or WP_091280905.1.
- 2-Acyl-sn-glycero-3-phosphoethanolamine (n-C18:1) + ATP + Octadecenoate (n-C18:1) → AMP + Phosphatidylethanolamine (dioctadec-11-enoyl, n-C18:1) + Diphosphate in the cytosol. 2-acyl-glycerophospho-ethanolamine acyltransferase (n-C18:1), encoded by BLT51_RS03295 or WP_091280905.1.
- 2-Acyl-sn-glycero-3-phosphoglycerol (n-C12:0) + ATP + Dodecanoate (n-C12:0) → AMP + Phosphatidylglycerol (didodecanoyl, n-C12:0) + Diphosphate in the cytosol. 2-acyl-glycerophospho-glycerol acyltransferase (n-C12:0), encoded by BLT51_RS03295 or WP_091280905.1.
- 2-Acyl-sn-glycero-3-phosphoglycerol (n-C14:1) + ATP + Tetradecenoate (n-C14:1) → AMP + Phosphatidylglycerol (ditetradec-7-enoyl, n-C14:1) + Diphosphate in the cytosol. 2-acyl-glycerophospho-glycerol acyltransferase (n-C14:1), encoded by BLT51_RS03295 or WP_091280905.1.
- 2-Acyl-sn-glycero-3-phosphoglycerol (n-C16:1) + ATP + Hexadecenoate (n-C16:1) → AMP + Phosphatidylglycerol (dihexadec-9-enoyl, n-C16:1) + Diphosphate in the cytosol. 2-acyl-glycerophospho-glycerol acyltransferase (n-C16:1), encoded by BLT51_RS03295 or WP_091280905.1.
- 2-Acyl-sn-glycero-3-phosphoglycerol (n-C18:0) + ATP + Octadecanoate (n-C18:0) → AMP + Phosphatidylglycerol (dioctadecanoyl, n-C18:0) + Diphosphate in the cytosol. 2-acyl-glycerophospho-glycerol acyltransferase (n-C18:0), encoded by BLT51_RS03295 or WP_091280905.1.
- 2-Acyl-sn-glycero-3-phosphoglycerol (n-C18:1) + ATP + Octadecenoate (n-C18:1) → AMP + Phosphatidylglycerol (dioctadec-11-enoyl, n-C18:1) + Diphosphate in the cytosol. 2-acyl-glycerophospho-glycerol acyltransferase (n-C18:1), encoded by BLT51_RS03295 or WP_091280905.1.
- Sn-Glycero-3-phosphoethanolamine + H2O → Ethanolamine + Glycerol 3-phosphate + H+ in the cytosol. Glycerophosphodiester phosphodiesterase (Glycerophosphoethanolamine) (EC 3.1.4.46), encoded by WP_091278604.1 or BLT51_RS01905.
- Dodecanoyl-ACP (n-C12:0ACP) + Glycerol 3-phosphate → 1-dodecanoyl-sn-glycerol 3-phosphate + Acyl carrier protein in the cytosol. Glycerol-3-phosphate acyltransferase (C12:0) (EC 2.3.1.15), no gene assigned.
- 1-dodecanoyl-sn-glycerol 3-phosphate + Dodecanoyl-ACP (n-C12:0ACP) → Acyl carrier protein + 1,2-didodecanoyl-sn-glycerol 3-phosphate in the cytosol. 1-tetradecanoyl-sn-glycerol 3-phosphate O-acyltransferase (n-C12:0) (EC 2.3.1.51), encoded by WP_091280905.1.
- Glycerol 3-phosphate + Myristoyl-ACP (n-C14:0ACP) → 1-tetradecanoyl-sn-glycerol 3-phosphate + Acyl carrier protein in the cytosol. Glycerol-3-phosphate acyltransferase (C14:0) (EC 2.3.1.15), no gene assigned.
- 1-tetradecanoyl-sn-glycerol 3-phosphate + Myristoyl-ACP (n-C14:0ACP) → Acyl carrier protein + 1,2-ditetradecanoyl-sn-glycerol 3-phosphate in the cytosol. 1-tetradecanoyl-sn-glycerol 3-phosphate O-acyltransferase (n-C14:0) (EC 2.3.1.51), encoded by WP_091280905.1.
- Glycerol 3-phosphate + Palmitoyl-ACP (n-C16:0ACP) → 1-hexadecanoyl-sn-glycerol 3-phosphate + Acyl carrier protein in the cytosol. Glycerol-3-phosphate acyltransferase (C16:0) (EC 2.3.1.15), no gene assigned.
- 1-hexadecanoyl-sn-glycerol 3-phosphate + Palmitoyl-ACP (n-C16:0ACP) → Acyl carrier protein + 1,2-dihexadecanoyl-sn-glycerol 3-phosphate in the cytosol. 1-hexadecanoyl-sn-glycerol 3-phosphate O-acyltransferase (n-C16:0) (EC 2.3.1.51), encoded by WP_091280905.1.
- CTP + H+ + 1,2-dihexadecanoyl-sn-glycerol 3-phosphate → CDP-1,2-dihexadecanoylglycerol + Diphosphate in the cytosol. CDP-diacylglycerol synthetase (n-C16:0) (EC 2.7.7.41), encoded by BLT51_RS08220.
- CDP-1,2-dihexadecanoylglycerol + Glycerol 3-phosphate → CMP + H+ + Phosphatidylglycerophosphate (dihexadecanoyl, n-C16:0) in the cytosol. Phosphatidylglycerol synthase (n-C16:0) (EC 2.7.8.5), encoded by WP_091281993.1.
- Glycerol 3-phosphate + Cis-hexadec-9-enoyl-[acyl-carrier protein] (n-C16:1) → 1-hexadec-9-enoyl-sn-glycerol 3-phosphate + Acyl carrier protein in the cytosol. Glycerol-3-phosphate acyltransferase (C16:1) (EC 2.3.1.15), no gene assigned.
- 1-hexadec-9-enoyl-sn-glycerol 3-phosphate + Cis-hexadec-9-enoyl-[acyl-carrier protein] (n-C16:1) → Acyl carrier protein + 1,2-dihexadec-9-enoyl-sn-glycerol 3-phosphate in the cytosol. 1-hexadec-7-enoyl-sn-glycerol 3-phosphate O-acyltransferase (n-C16:1) (EC 2.3.1.51), encoded by WP_091280905.1.
- CTP + H+ + 1,2-dihexadec-9-enoyl-sn-glycerol 3-phosphate → CDP-1,2-dihexadec-9-enoylglycerol + Diphosphate in the cytosol. CDP-diacylglycerol synthetase (n-C16:1) (EC 2.7.7.41), no gene assigned.
- CDP-1,2-dihexadec-9-enoylglycerol + Glycerol 3-phosphate → CMP + H+ + Phosphatidylglycerophosphate (dihexadec-9-enoyl, n-C16:1) in the cytosol. Phosphatidylglycerol synthase (n-C16:1) (EC 2.7.8.5), no gene assigned.
- Glycerol 3-phosphate + Octadecanoyl-ACP (n-C18:0ACP) → 1-octadecanoyl-sn-glycerol 3-phosphate + Acyl carrier protein in the cytosol. Glycerol-3-phosphate acyltransferase (C18:0) (EC 2.3.1.15), no gene assigned.
- 1-octadecanoyl-sn-glycerol 3-phosphate + Octadecanoyl-ACP (n-C18:0ACP) → Acyl carrier protein + 1,2-dioctadecanoyl-sn-glycerol 3-phosphate in the cytosol. 1-octadecanoyl-sn-glycerol 3-phosphate O-acyltransferase (n-C18:0) (EC 2.3.1.51), encoded by WP_091280905.1.
- Glycerol 3-phosphate + Cis-octadec-11-enoyl-[acyl-carrier protein] (n-C18:1) → 1-octadec-11-enoyl-sn-glycerol 3-phosphate + Acyl carrier protein in the cytosol. Glycerol-3-phosphate acyltransferase (C18:1) (EC 2.3.1.15), no gene assigned.
- 1-octadec-11-enoyl-sn-glycerol 3-phosphate + Cis-octadec-11-enoyl-[acyl-carrier protein] (n-C18:1) → Acyl carrier protein + 1,2-dioctadec-11-enoyl-sn-glycerol 3-phosphate in the cytosol. 1-octadec-7-enoyl-sn-glycerol 3-phosphate O-acyltransferase (n-C18:1) (EC 2.3.1.51), encoded by WP_091280905.1.
- 2-tetradecanoyl-sn-glycerol 3-phosphate + H2O → Glycerol 3-phosphate + 2 H+ + Tetradecanoate (n-C14:0) in the cytosol. Lysophospholipase L2 (2-acylglycerophosphotidate, n-C14:0) (EC 3.1.1.5), no gene assigned.
- 2-Acyl-sn-glycero-3-phosphoethanolamine (n-C14:0) + ATP + Tetradecanoate (n-C14:0) → AMP + Phosphatidylethanolamine (ditetradecanoyl, n-C14:0) + Diphosphate in the cytosol. 2-acyl-glycerophospho-ethanolamine acyltransferase (n-C14:0), encoded by BLT51_RS03295 or WP_091280905.1.
- 2-Acyl-sn-glycero-3-phosphoglycerol (n-C14:0) + ATP + Tetradecanoate (n-C14:0) → AMP + Phosphatidylglycerol (ditetradecanoyl, n-C14:0) + Diphosphate in the cytosol. 2-acyl-glycerophospho-glycerol acyltransferase (n-C14:0), encoded by BLT51_RS03295 or WP_091280905.1.
- 2-Acyl-sn-glycero-3-phosphoglycerol (n-C16:0) + H2O → Glycerophosphoglycerol + H+ + Hexadecanoate (n-C16:0) in the cytosol. Lysophospholipase L2 (2-acylglycerophosphoglycerol, n-C16:0), no gene assigned.
- Glycerophosphoglycerol + H2O → Glycerol + Glycerol 3-phosphate + H+ in the cytosol. Glycerophosphodiester phosphodiesterase (Glycerophosphoglycerol) (EC 3.1.4.46), encoded by BLT51_RS01905.
- 2-Acyl-sn-glycero-3-phosphoethanolamine (n-C16:0) + ATP + Hexadecanoate (n-C16:0) → AMP + Phosphatidylethanolamine (dihexadecanoyl, n-C16:0) + Diphosphate in the cytosol. 2-acyl-glycerophospho-ethanolamine acyltransferase (n-C16:0) (EC 2.3.1.40), encoded by BLT51_RS03295 or WP_091280905.1.
- 2-Acyl-sn-glycero-3-phosphoglycerol (n-C16:0) + ATP + Hexadecanoate (n-C16:0) → AMP + Phosphatidylglycerol (dihexadecanoyl, n-C16:0) + Diphosphate in the cytosol. 2-acyl-glycerophospho-glycerol acyltransferase (n-C16:0), encoded by BLT51_RS03295 or WP_091280905.1.
- H2O + Phosphatidylglycerophosphate (dihexadecanoyl, n-C16:0) → Phosphatidylglycerol (dihexadecanoyl, n-C16:0) + Phosphate in the periplasm. Phosphatidylglycerol phosphate phosphatase (periplasm, n-C16:0) (EC 3.1.3.27), no gene assigned.
- H2O + Phosphatidylglycerol (dihexadecanoyl, n-C16:0) → 2-Acyl-sn-glycero-3-phosphoglycerol (n-C16:0) + H+ + Hexadecanoate (n-C16:0) in the periplasm. Phospholipase A1 (phosphatidylglycerol, n-C16:0) (periplasm), no gene assigned.
- H2O + Phosphatidylglycerophosphate (dihexadec-9-enoyl, n-C16:1) → Phosphatidylglycerol (dihexadec-9-enoyl, n-C16:1) + Phosphate in the periplasm. Phosphatidylglycerol phosphate phosphatase (periplasm, n-C16:1) (EC 3.1.3.27), no gene assigned.
- 2 Phosphatidylglycerol (dihexadec-9-enoyl, n-C16:1) ⇌ Cardiolipin (tetrahexadec-9-enoyl, n-C16:1) + Glycerol in the periplasm. Cardiolipin synthase (periplasmic, n-C16:1), encoded by BLT51_RS00050.
- Cardiolipin (tetrahexadec-9-enoyl, n-C16:1) + H2O → H+ + 1,2-dihexadec-9-enoyl-sn-glycerol 3-phosphate + Phosphatidylglycerol (dihexadec-9-enoyl, n-C16:1) in the periplasm. Cardiolipin hydrolase (periplasm, n-C16:1), no gene assigned.
- H2O + 1,2-dihexadec-9-enoyl-sn-glycerol 3-phosphate → 1-hexadec-9-enoyl-sn-glycerol 3-phosphate + H+ + Hexadecenoate (n-C16:1) in the periplasm. Phospholipase A2 (phosphatidate, n-C16:1) (periplasm), no gene assigned.
- 1-hexadec-9-enoyl-sn-glycerol 3-phosphate + H2O → Glycerol 3-phosphate + H+ + Hexadecenoate (n-C16:1) in the periplasm. Lysophospholipase L1 (2-acylglycerophosphotidate, n-C16:1) (periplasm), no gene assigned.
- H2O + Phosphatidylglycerol (dihexadec-9-enoyl, n-C16:1) → 2-Acyl-sn-glycero-3-phosphoglycerol (n-C16:1) + H+ + Hexadecenoate (n-C16:1) in the periplasm. Phospholipase A1 (phosphatidylglycerol, n-C16:1) (periplasm), no gene assigned.
- H2O + 1,2-ditetradecanoyl-sn-glycerol 3-phosphate → 2-tetradecanoyl-sn-glycerol 3-phosphate + Tetradecanoate (n-C14:0) in the periplasm. Phospholipase A1 (phosphatidate, n-C14:0) (periplasm) (EC 3.1.1.32), no gene assigned.
- H2O + Phosphatidylethanolamine (didodecanoyl, n-C12:0) → 2-Acyl-sn-glycero-3-phosphoethanolamine (n-C12:0) + Dodecanoate (n-C12:0) + H+ in the periplasm. Phospholipase A1 (phosphatidylethanolamine, n-C12:0) (periplasm), no gene assigned.
- H2O + Phosphatidylethanolamine (ditetradecanoyl, n-C14:0) → 2-Acyl-sn-glycero-3-phosphoethanolamine (n-C14:0) + H+ + Tetradecanoate (n-C14:0) in the periplasm. Phospholipase A1 (phosphatidylethanolamine, n-C14:0) (periplasm), no gene assigned.
- H2O + Phosphatidylethanolamine (ditetradec-7-enoyl, n-C14:1) → 2-Acyl-sn-glycero-3-phosphoethanolamine (n-C14:1) + H+ + Tetradecenoate (n-C14:1) in the periplasm. Phospholipase A1 (phosphatidylethanolamine, n-C14:1) (periplasm), no gene assigned.
- H2O + Phosphatidylethanolamine (dihexadecanoyl, n-C16:0) → 2-Acyl-sn-glycero-3-phosphoethanolamine (n-C16:0) + H+ + Hexadecanoate (n-C16:0) in the periplasm. Phospholipase A1 (phosphatidylethanolamine, n-C16:0) (periplasm) (EC 3.1.1.32), no gene assigned.
- H2O + Phosphatidylethanolamine (dihexadec-9enoyl, n-C16:1) → 2-Acyl-sn-glycero-3-phosphoethanolamine (n-C16:1) + H+ + Hexadecenoate (n-C16:1) in the periplasm. Phospholipase A1 (phosphatidylethanolamine, n-C16:1) (periplasm), no gene assigned.
- H2O + Phosphatidylethanolamine (dioctadecanoyl, n-C18:0) → 2-Acyl-sn-glycero-3-phosphoethanolamine (n-C18:0) + H+ + Octadecanoate (n-C18:0) in the periplasm. Phospholipase A1 (phosphatidylethanolamine, n-C18:0) (periplasm) (EC 3.1.1.32), no gene assigned.
- H2O + Phosphatidylethanolamine (dioctadec-11-enoyl, n-C18:1) → 2-Acyl-sn-glycero-3-phosphoethanolamine (n-C18:1) + H+ + Octadecenoate (n-C18:1) in the periplasm. Phospholipase A1 (phosphatidylethanolamine, n-C18:1) (periplasm), no gene assigned.
- H2O + Phosphatidylglycerol (didodecanoyl, n-C12:0) → 2-Acyl-sn-glycero-3-phosphoglycerol (n-C12:0) + Dodecanoate (n-C12:0) + H+ in the periplasm. Phospholipase A1 (phosphatidylglycerol, n-C12:0) (periplasm), no gene assigned.
- H2O + Phosphatidylglycerol (ditetradecanoyl, n-C14:0) → 2-Acyl-sn-glycero-3-phosphoglycerol (n-C14:0) + H+ + Tetradecanoate (n-C14:0) in the periplasm. Phospholipase A1 (phosphatidylglycerol, n-C14:0) (periplasm), no gene assigned.
- H2O + Phosphatidylglycerol (ditetradec-7-enoyl, n-C14:1) → 2-Acyl-sn-glycero-3-phosphoglycerol (n-C14:1) + H+ + Tetradecenoate (n-C14:1) in the periplasm. Phospholipase A1 (phosphatidylglycerol, n-C14:1) (periplasm), no gene assigned.
- H2O + Phosphatidylglycerol (dioctadecanoyl, n-C18:0) → 2-Acyl-sn-glycero-3-phosphoglycerol (n-C18:0) + H+ + Octadecanoate (n-C18:0) in the periplasm. Phospholipase A1 (phosphatidylglycerol, n-C18:0) (periplasm), no gene assigned.
- H2O + Phosphatidylglycerol (dioctadec-11-enoyl, n-C18:1) → 2-Acyl-sn-glycero-3-phosphoglycerol (n-C18:1) + H+ + Octadecenoate (n-C18:1) in the periplasm. Phospholipase A1 (phosphatidylglycerol, n-C18:1) (periplasm), no gene assigned.
- H2O + 1,2-didodecanoyl-sn-glycerol 3-phosphate → 1-dodecanoyl-sn-glycerol 3-phosphate + Dodecanoate (n-C12:0) + H+ in the periplasm. Phospholipase A2 (phosphatidate, n-C12:0) (periplasm) (EC 3.1.1.4), no gene assigned.
- 1-dodecanoyl-sn-glycerol 3-phosphate + H2O → Dodecanoate (n-C12:0) + Glycerol 3-phosphate + H+ in the periplasm. Lysophospholipase L1 (2-acylglycerophosphotidate, n-C12:0) (periplasm) (EC 3.1.1.5), no gene assigned.
- H2O + 1,2-dioctadecanoyl-sn-glycerol 3-phosphate → 1-octadecanoyl-sn-glycerol 3-phosphate + H+ + Octadecanoate (n-C18:0) in the periplasm. Phospholipase A2 (phosphatidate, n-C18:0) (periplasm) (EC 3.1.1.4), no gene assigned.
- 1-octadecanoyl-sn-glycerol 3-phosphate + H2O → Glycerol 3-phosphate + H+ + Octadecanoate (n-C18:0) in the periplasm. Lysophospholipase L1 (2-acylglycerophosphotidate, n-C18:0) (periplasm) (EC 3.1.1.5), no gene assigned.
- H2O + 1,2-dioctadec-11-enoyl-sn-glycerol 3-phosphate → 1-octadec-11-enoyl-sn-glycerol 3-phosphate + H+ + Octadecenoate (n-C18:1) in the periplasm. Phospholipase A2 (phosphatidate, n-C18:1) (periplasm), no gene assigned.
- 1-octadec-11-enoyl-sn-glycerol 3-phosphate + H2O → Glycerol 3-phosphate + H+ + Octadecenoate (n-C18:1) in the periplasm. Lysophospholipase L1 (2-acylglycerophosphotidate, n-C18:1) (periplasm), no gene assigned.
- 5 H+ + 3 NADH + Sulfite → 3 H2O + Hydrogen sulfide + 3 NAD+ in the cytosol. Sulfite reductase, no gene assigned.

Genes: BLT51_RS03295, WP_091280905.1, BLT51_RS00050, BLT51_RS08220, WP_091278604.1, BLT51_RS01905, WP_091281993.1

Subsystem: Glycerophospholipid metabolism